EMBL GEMs Scytonema tolypothrichoides VB 61278: PHAs Metabolism
Organism: Scytonema tolypothrichoides VB 61278
10 reactions and 1 gene.
The model file names no subsystems; reactions are grouped by the subsystem or pathway that their identifiers have in BiGG, VMH, KEGG or MetaCyc, so a group may be only a fragment of its pathway.

1. 3 Hydroxyacyl ACPCoA Transacylase
   (R)-3-Hydroxydecanoyl-[acyl-carrier protein] + CoA <-> Acyl carrier protein + (R)-Hydroxydecanoyl-CoA  (cytosol)

2. 3 Hydroxyacyl ACPCoA Transacylase
   (R)-3-Hydroxydodecanoyl-[acyl-carrier protein] + CoA <-> Acyl carrier protein + (R)-3-Hydroxydodecanoyl-CoA  (cytosol)

3. 3 Hydroxyacyl ACPCoA Transacylase
   (R)-3-Hydroxytetradecanoyl-[acyl-carrier protein] + CoA <-> Acyl carrier protein + (R)-3-hydroxytetradecanoyl-coa  (cytosol)

4. 3 Hydroxyacyl ACPCoA Transacylase
   (R)-3-Hydroxyhexanoyl-[acyl-carrier protein] + CoA <-> Acyl carrier protein + (R)-Hydroxyhexanoyl-CoA  (cytosol)

5. 3 Hydroxyacyl ACPCoA Transacylase
   (R)-3-Hydroxyoctanoyl-[acyl-carrier protein] + CoA <-> Acyl carrier protein + (R)-Hydroxyoctanoyl-CoA  (cytosol)

6. 3R  3 Hydroxyacyl CoANADP oxidoreductase, EC 1.1.1.36
   3-Oxooctanoyl-CoA + H+ + NADPH <-> NADP+ + (R)-Hydroxyoctanoyl-CoA  (cytosol)
   Genes: WP_048867023.1

7. 3R  3 Hydroxyacyl CoANADP oxidoreductase, EC 1.1.1.36
   3-Oxohexanoyl-CoA + H+ + NADPH <-> NADP+ + (R)-Hydroxyhexanoyl-CoA  (cytosol)
   Genes: WP_048867023.1

8. 3R  3 Hydroxyacyl CoANADP oxidoreductase, EC 1.1.1.36
   3-Oxotetradecanoyl-CoA + H+ + NADPH <-> NADP+ + (R)-3-hydroxytetradecanoyl-coa  (cytosol)
   Genes: WP_048867023.1

9. R  Hydroxyacyl CoANADP oxidoreductase
   3-Oxododecanoyl-CoA + H+ + NADPH <-> NADP+ + (R)-3-Hydroxydodecanoyl-CoA  (cytosol)
   Genes: WP_048867023.1

10. 3R  3 Hydroxyacyl CoANADP oxidoreductase, EC 1.1.1.36
   3-Oxodecanoyl-CoA + H+ + NADPH <-> NADP+ + (R)-Hydroxydecanoyl-CoA  (cytosol)
   Genes: WP_048867023.1